# ABC transporters - Tatumella ptyseos
KEGG pathway tpty02010
Organism: Tatumella ptyseos (Prokaryotes > Bacteria > Enterobacteria > Tatumella)
Projected from a reference pathway through KEGG orthologs, so not all of it need apply to this organism.
Class: Environmental Information Processing > Membrane transport

The ATP-binding cassette (ABC) transporters form one of the largest known protein families, and are widespread in bacteria, archaea, and eukaryotes. They couple ATP hydrolysis to active transport of a wide variety of substrates such as ions, sugars, lipids, sterols, peptides, proteins, and drugs. The structure of a prokaryotic ABC transporter usually consists of three components; typically two integral membrane proteins each having six transmembrane segments, two peripheral proteins that bind and hydrolyze ATP, and a periplasmic (or lipoprotein) substrate-binding protein. Many of the genes for the three components form operons as in fact observed in many bacterial and archaeal genomes. On the other hand, in a typical eukaryotic ABC transporter, the membrane spanning protein and the ATP-binding protein are fused, forming a multi-domain protein with the membrane-spanning domain (MSD) and the nucleotide-binding domain (NBD).

Interactions and regulation (reference wiring, genes placed by orthology)
- Key: -> activation, -| inhibition, => induced expression, =| repressed expression, --- binding, -+- dissociation, ..> indirect effect, -/- lost interaction, ... state change.
- Sulfate/Thiosulfate is linked to the complex of cysA + cysW_3 + cysP (relation type not given)
- Orthophosphate is linked to the complex of pstB + pstA + pstC + pstS (relation type not given)
- Molybdate/Tungstate is linked to the complex of potH + NCTC11468_02905 [wtpA] (relation type not given)
- Nitrate/Nitrite/Cyanate is linked to the complex of cmpD + cmpB + nrtA (relation type not given)
- L-Lysine/L-Arginine/L-Ornithine is linked to the complex of argT_1/argT_3/argT_4 + hisQ + hisM + hisP (relation type not given)
- L-Glutamine is linked to the complex of glnQ + glnP + glnH (relation type not given)
- L-Histidine is linked to the complex of hisP + hisQ + hisM + argT_2 (relation type not given)
- Lipopolysaccharide is linked to the complex of tagH + NCTC11468_02392 [wzm] (relation type not given)
- L-Arginine is linked to the complex of artP + artM_1 + artI (relation type not given)
- Spermidine/Putrescine is linked to the complex of potA_1 + potB + ydcV + potD (relation type not given)
- Thiamine is linked to the complex of thiQ + cysW_4 + thiB (relation type not given)
- Molybdate is linked to araG (relation type not given)
- L-Cystine is linked to the complex of tcyC_2 + yecS_3 + NCTC11468_02259 [tcyA] (relation type not given)
- Lipoprotein is linked to the complex of lolD + lolC/lolE_1 (relation type not given)
- Lipopolysaccharide is linked to the complex of lptB + lptG + lptF (relation type not given)
- Heme is linked to the complex of ccmA + ccmB + ccmC (relation type not given)
- Betaine/Choline/L-Proline is linked to the complex of proV_2 + proW + proX_1/proX_2 (relation type not given)
- Betaine/Choline/L-Proline is linked to NCTC11468_02209 [opuBD] (relation type not given)
- D-Methionine is linked to the complex of metN_2 + metI + metQ_1/metQ_2 (relation type not given)
- Urea is linked to livF (relation type not given)
- Oligopeptide is linked to the complex of gsiA_13 + gsiA_14 + oppC + oppB + oppA_1/mppA_2/oppA_2 (relation type not given)
- Glutathione is linked to the complex of gsiA_1/gsiA_7 + gsiD_1/gsiD_3 + gsiC_1/gsiC_3 + gsiB_1/gsiB_2 (relation type not given)
- Phospholipid is linked to the complex of mlaF + mlaE + mlaC + mlaD + mlaB (relation type not given)
- Coelichelin/Fe-enterobactin is linked to the complex of fepB_1 + fepD + yusV_1 + fepG_2 (relation type not given)
- Fe(III)hydroxamate is linked to the complex of fhuD_1 + fhuB_2 + fhuC_1 (relation type not given)
- Zinc cation is linked to the complex of znuC + znuB_2 + znuA (relation type not given)
- sn-Glycerol 3-phosphate is linked to the complex of ugpC + ycjP + ugpA + lacE_1 (relation type not given)

Genes
- cysP (NCTC11468_02706): Thiosulfate-binding protein precursor [K02048]
- sbp_2 (NCTC11468_03700): Sulfate starvation-induced protein 2 [K23163]
- cysW_3 (NCTC11468_02705): Sulfate transport system permease protein CysW [K02046]
- cysA (NCTC11468_02702): Sulfate/thiosulfate import ATP-binding protein CysA [K02045; EC 7.3.2.3]
- NCTC11468_02905: molybdate ABC transporter periplasmic substrate-binding protein [K15495]
- potH (NCTC11468_02904): Putrescine transport system permease protein PotH [K15496]
- nrtA (NCTC11468_03813): Nitrate transport protein NrtA precursor [K15576]
- cmpB (NCTC11468_03815): Bicarbonate transport system permease protein CmpB [K15577]
- cmpD (NCTC11468_03816): Bicarbonate transport ATP-binding protein CmpD [K15578; EC 7.3.2.4]
- araG (NCTC11468_01245): Arabinose import ATP-binding protein AraG [K05776]
- thiB (NCTC11468_03115): Thiamine-binding periplasmic protein precursor [K02064]
- cysW_4 (NCTC11468_03116): Sulfate transport system permease protein CysW [K02063]
- thiQ (NCTC11468_03117): Thiamine import ATP-binding protein ThiQ [K02062; EC 7.6.2.15]
- potD (NCTC11468_01527): Spermidine/putrescine-binding periplasmic protein precursor [K11069]
- ydcV (NCTC11468_01528): Inner membrane ABC transporter permease protein ydcV [K11070]
- potB (NCTC11468_01529): Spermidine/putrescine transport system permease protein PotB [K11071]
- potA_1 (NCTC11468_01530): Spermidine/putrescine import ATP-binding protein PotA [K11072; EC 7.6.2.11]
- proX_1 (NCTC11468_02155): Glycine betaine-binding periplasmic protein precursor [K02002]
- proX_2 (NCTC11468_02982): Glycine betaine-binding periplasmic protein precursor [K02002]
- proW (NCTC11468_02981): Glycine betaine/L-proline transport system permease protein proW [K02001]
- proV_2 (NCTC11468_02980): Glycine betaine/L-proline transport ATP-binding protein ProV [K02000; EC 7.6.2.9]
- NCTC11468_02209: choline ABC transporter, permease protein [K05846]
- mlaC (NCTC11468_00289): Probable phospholipid-binding protein mlaC precursor [K07323]
- mlaD (NCTC11468_00288): Probable phospholipid ABC transporter-binding protein mlaD [K02067]
- mlaE (NCTC11468_00287): Probable phospholipid ABC transporter permease protein mlaE [K02066]
- mlaB (NCTC11468_00290): Probable phospholipid ABC transporter-binding protein mlaB [K07122]
- mlaF (NCTC11468_00286): Probable phospholipid import ATP-binding protein MlaF [K02065]
- lacE_1 (NCTC11468_00041): Lactose-binding protein precursor [K05813]
- ugpA (NCTC11468_00042): sn-glycerol-3-phosphate transport system permease protein ugpA [K05814]
- ycjP (NCTC11468_00043): Inner membrane ABC transporter permease protein ycjP [K05815]
- ugpC (NCTC11468_00044): sn-glycerol-3-phosphate import ATP-binding protein UgpC [K05816; EC 7.6.2.10]
- pstS (NCTC11468_03866): Phosphate-binding protein pstS precursor [K02040]
- pstC (NCTC11468_03867): Phosphate transport system permease protein pstC [K02037]
- pstA (NCTC11468_03868): Phosphate transport system permease protein pstA [K02038]
- pstB (NCTC11468_03869): Phosphate import ATP-binding protein PstB [K02036; EC 7.3.2.1]
- argT_1 (NCTC11468_02381): Lysine-arginine-ornithine-binding periplasmic protein precursor [K10013]
- argT_3 (NCTC11468_02936): Lysine-arginine-ornithine-binding periplasmic protein precursor [K10013]
- argT_4 (NCTC11468_03799): Lysine-arginine-ornithine-binding periplasmic protein precursor [K10013]
- hisM (NCTC11468_02519): Histidine transport system permease protein hisM [K10015]
- hisQ (NCTC11468_02520): Histidine transport system permease protein hisQ [K10016]
- hisP (NCTC11468_02518): Histidine transport ATP-binding protein HisP [K10017; EC 7.4.2.1]
- argT_2 (NCTC11468_02521): Lysine-arginine-ornithine-binding periplasmic protein precursor [K10014]
- glnH (NCTC11468_00364): Glutamine-binding periplasmic protein precursor [K10036]
- glnP (NCTC11468_00363): Glutamine transport system permease protein glnP [K10037]
- glnQ (NCTC11468_00362): Glutamine transport ATP-binding protein GlnQ [K10038; EC 7.4.2.1]
- artI (NCTC11468_01308): Putative ABC transporter arginine-binding protein 2 precursor [K09997]
- artM_1 (NCTC11468_01307): Arginine ABC transporter permease protein ArtM [K09998]
- artP (NCTC11468_01309): Arginine transport ATP-binding protein ArtP [K10000; EC 7.4.2.1]
- NCTC11468_02259: Probable amino-acid ABC transporter-binding protein HI_1080 precursor [K02424]
- yecS_3 (NCTC11468_02257): Inner membrane amino-acid ABC transporter permease protein yecS [K10009]
- tcyC_2 (NCTC11468_02258): L-cystine import ATP-binding protein TcyC [K10010; EC 7.4.2.1]
- metQ_1 (NCTC11468_03001): D-methionine-binding lipoprotein metQ precursor [K02073]
- metQ_2 (NCTC11468_03826): D-methionine-binding lipoprotein metQ precursor [K02073]
- metI (NCTC11468_03000): D-methionine transport system permease protein metI [K02072]
- metN_2 (NCTC11468_02999): Methionine import ATP-binding protein MetN [K02071]
- livF (NCTC11468_01259): LIV-I protein F [K11963]
- oppA_1 (NCTC11468_00231): Periplasmic oligopeptide-binding protein precursor [K15580]
- mppA_2 (NCTC11468_01969): Periplasmic murein peptide-binding protein precursor [K15580]
- oppA_2 (NCTC11468_02035): Periplasmic oligopeptide-binding protein precursor [K15580]
- oppB (NCTC11468_02034): Oligopeptide transport system permease protein oppB [K15581]
- oppC (NCTC11468_02033): Oligopeptide transport system permease protein oppC [K15582]
- gsiA_14 (NCTC11468_02032): Glutathione import ATP-binding protein GsiA [K15583]
- gsiA_13 (NCTC11468_02030): Glutathione import ATP-binding protein GsiA [K10823]
- dppA_3 (NCTC11468_01980): Dipeptide-binding protein [K19226]
- sapB (NCTC11468_01981): Peptide transport system permease protein sapB [K19227]
- sapC_1 (NCTC11468_01983): Peptide transport system permease protein sapC [K19228]
- gsiA_11 (NCTC11468_01985): Glutathione import ATP-binding protein GsiA [K19229]
- gsiA_12 (NCTC11468_01986): Glutathione import ATP-binding protein GsiA [K19230]
- gsiB_1 (NCTC11468_00220): Glutathione-binding protein gsiB precursor [K13889]
- gsiB_2 (NCTC11468_00532): Glutathione-binding protein gsiB precursor [K13889]
- gsiC_1 (NCTC11468_00221): Glutathione transport system permease protein gsiC [K13890]
- gsiC_3 (NCTC11468_00531): Glutathione transport system permease protein gsiC [K13890]
- gsiD_1 (NCTC11468_00223): Glutathione transport system permease protein gsiD [K13891]
- gsiD_3 (NCTC11468_00530): Glutathione transport system permease protein gsiD [K13891]
- gsiA_1 (NCTC11468_00219): Glutathione import ATP-binding protein GsiA [K13892]
- gsiA_7 (NCTC11468_00533): Glutathione import ATP-binding protein GsiA [K13892]
- fepB_1 (NCTC11468_00303): Ferrienterobactin-binding periplasmic protein precursor [K23185]
- fepD (NCTC11468_00305): Ferric enterobactin transport system permease protein fepD [K23186]
- fepG_2 (NCTC11468_00307): Ferric enterobactin transport system permease protein fepG [K23187]
- yusV_1 (NCTC11468_00308): Probable siderophore transport system ATP-binding protein YusV [K23188; EC 7.2.2.17, 7.2.2.-]
- fhuD_1 (NCTC11468_01845): Iron(III)-hydroxamate-binding protein fhuD [K23227]
- fhuB_2 (NCTC11468_01844): Iron(III)-hydroxamate import system permease protein fhuB [K23228]
- fhuC_1 (NCTC11468_01846): Iron(3+)-hydroxamate import ATP-binding protein FhuC [K10829; EC 7.2.2.16]
- znuA (NCTC11468_02117): High-affinity zinc uptake system protein znuA precursor [K09815]
- znuB_2 (NCTC11468_02119): High-affinity zinc uptake system membrane protein znuB [K09816]
- znuC (NCTC11468_02118): Zinc import ATP-binding protein ZnuC [K09817; EC 7.2.2.20]
- NCTC11468_02392: ABC-2 type transporter [K09690]
- tagH (NCTC11468_02389): Teichoic acids export ATP-binding protein TagH [K09691; EC 7.5.2.14]
- lolC (NCTC11468_01522): Lipoprotein-releasing system transmembrane protein lolC [K09808]
- lolE_1 (NCTC11468_01524): Lipoprotein-releasing system transmembrane protein lolE [K09808]
- lolD (NCTC11468_01523): Lipoprotein-releasing system ATP-binding protein LolD [K09810; EC 7.6.2.-]
- ccmD (NCTC11468_02563): Cytochrome c-type biogenesis protein CcmD [K02196]
- ccmC (NCTC11468_02564): Cytochrome c-type biogenesis protein CcmC [K02195]
- ccmB (NCTC11468_02565): Cytochrome c-type biogenesis protein CcmB [K02194]
- ccmA (NCTC11468_02566): Cytochrome c biogenesis ATP-binding export protein CcmA [K02193; EC 7.6.2.5]
- lptF (NCTC11468_00375): Lipopolysaccharide export system permease protein lptF [K07091]
- lptG (NCTC11468_00376): Lipopolysaccharide export system permease protein lptG [K11720]
- lptB (NCTC11468_00280): Lipopolysaccharide export system ATP-binding protein LptB [K06861; EC 7.5.2.5]
- ftsX (NCTC11468_00039): Cell division protein FtsX [K09811]
- ftsE (NCTC11468_00038): Cell division ATP-binding protein FtsE [K09812]
- msbA_2 (NCTC11468_01354): Lipid A export ATP-binding/permease protein MsbA [K11085; EC 7.5.2.6]
- msbA_1 (NCTC11468_01072): Lipid A export ATP-binding/permease protein MsbA [K18889]
- mdlB_1 (NCTC11468_01073): Multidrug resistance-like ATP-binding protein MdlB [K18890]
- apxIB_4 (NCTC11468_03874): RTX-I toxin determinant B [K13409]
- NCTC11468_03635: Putative multidrug export ATP-binding/permease protein SAV1866 [K18893]
- apxIB_1 (NCTC11468_00568): RTX-I toxin determinant B [K12541]
- apxIB_3 (NCTC11468_03480): RTX-I toxin determinant B [K12541]
- NCTC11468_01324: Probable ABC transporter ATP-binding protein HI_0664 [K16012]
- NCTC11468_02645: Probable ABC transporter ATP-binding protein HI_0664 [K16012]
- cydD_1 (NCTC11468_01325): ATP-binding/permease protein CydD [K16013]
- cydD_2 (NCTC11468_02646): ATP-binding/permease protein CydD [K16013]
- yojI (NCTC11468_01851): ABC transporter ATP-binding protein YojI [K06159]

Compounds on the reference map, across all species
Orthophosphate; L-Glutamate; D-Glucose; Heme; Manganese; Glycine; Zinc cation; L-Alanine; L-Lysine; L-Aspartate; Glutathione; Sulfate; L-Arginine; L-Glutamine; L-Serine; Copper; L-Ornithine; L-Phenylalanine; Urea; Nitrite; Sucrose; sn-Glycerol 3-phosphate; D-Fructose; Oligopeptide; Dipeptide; Choline; Glycerol; Biotin; D-Ribose; L-Leucine; Putrescine; L-Histidine; myo-Inositol; N-Acetyl-D-glucosamine; L-Proline; L-Amino acid; D-Mannose; Cobalt ion; D-Xylose; L-Valine; Cellobiose; L-Threonine; Maltose; Adenosine; Lactose; Nitrate; Taurine; Riboflavin; L-Arabinose; HCO3-; Nickel; Inosine; Uridine; Spermidine; Thiosulfate; Deoxyguanosine; D-Galacturonate; Lipopolysaccharide; Thiamine; Xylitol; Guanosine; Mannitol; L-Isoleucine; 5-Aminolevulinate; Pectate; Cytidine; Carnitine; L-Cystine; Raffinose; Erythritol; Deoxyuridine; Deoxyadenosine; Betaine; D-Sorbitol; D-Methionine; Phospholipid; Deoxycytidine; Choline sulfate; Cyclomaltodextrin; alpha,alpha-Trehalose; Orthophosphoric monoester; Hydroxyproline; Inositol 1-phosphate; 4-Trimethylammoniobutanoate; 4-Amino-5-hydroxymethyl-2-methylpyrimidine; Sodium cation; Cyanate; D-Allose; Phthalate; Xylobiose; Bacitracin; Chitobiose; Nopaline; D-Rhamnose; Xanthosine; Lipoprotein; Maltotriose; Maltodextrin; Oleandomycin; Isomaltotriose; Digalacturonate; 2-Aminoethylphosphonate; Galactose oligosaccharide; Methyl beta-D-galactoside; (E)-4-(Trimethylammonio)but-2-enoate; Octopine; Ciprofloxacin; Melibiose; Deoxyinosine; Vitamin B12; Fe(III)hydroxamate; Fe(III)dicitrate; Fe-enterobactin; Molybdate; Norfloxacin; Capsular polysaccharide; Lipo-oligosaccharide; Teichoic acid; Hemine; Sparfloxacin; Moxifloxacin; Polymyxin B; Colistin sulfate; Fe2+; Fe3+; Alkanesulfonate; Coelichelin; AI-2; Mannopine; Nickel(2+); N-Formyl-4-amino-5-aminomethyl-2-methylpyrimidine; alpha-1,5-L-Arabinobiose; alpha-1,5-L-Arabinotriose; alpha-1,5-L-Arabinotetraose; Aldotetraouronic acid; Tungstate; D-Galactofuranose; S-Methyl-L-cysteine; Maltotetraose
